EMBL GEMs Dickeya paradisiaca NCPPB 2511: Exchange and demand reactions
Organism: Dickeya paradisiaca NCPPB 2511
289 reactions.

Boundary reactions, extracellular space, both ways: (R)-Propane-1,2-diol; (S)-Propane-1,2-diol; D-Glucose; H2O; 2',3'-Cyclic AMP; 2',3'-Cyclic CMP; 2',3'-Cyclic GMP; 2',3'-Cyclic UMP; 2-Dehydro-D-gluconate; H+; 2 Hydroxymethyl phenol; D-Glycerate 2-phosphate; 3,4-Dihydroxyphenylacetaldehyde; L-Leucine; 3'-AMP; 3'-cmp; 3'-GMP; 3 Hydroxyphenylacetic acid; 3-Hydroxypropanoate; 3-Oxoadipate; L-alanine-D-glutamate-meso-2,6-diaminoheptanedioate; 3-Phospho-D-glycerate; 3'-UMP; 4-Hydroxyphenylacetaldehyde; L-Alanine; 4-Hydroxy-L-threonine; Chloride; L-alanine-D-glutamate-meso-2,6-diaminoheptanedioate-D-alanine; 5-Dehydro-D-gluconate; L-Arabinose; 4-Aminobutanoate; Acetaldehyde; N-Acetyl-D-galactosamine 1-phosphate; N-Acetyl-D-glucosamine 1-phosphate; N-Acetyl-D-glucosamine; Acetate; Choline; N-Acetyl-D-mannosamine; 4-Amino-4-deoxy-L-arabinose modified core oligosaccharide lipid A; Cis-Aconitate; Phosphate; O-Acetyl-L-serine; Adenosine; Inosine; Ammonium; Adenine; Agmatine; 2-Oxoglutarate; L-Malate; D-Alanyl-D-alanine; L-Asparagine; L-Cysteine; D-Alanine; L-Glutamine; Glycine; L-Serine; L-Threonine; L-Arginine; Allantoin; AMP; Cys-Gly; N-Acetyl-D-glucosamine(anhydrous)N-Acetylmuramic acid; D Arabinose; Fe3+; Arbutin; L-Lysine; Ornithine; L-Ascorbate; L-Aspartate; L-Phenylalanine; Arsenite; Arsenate; Potassium; L-Proline; Beta-Alanine; Cellobiose; Methanol; Alpha Methyl D glucoside; Beta Methylglucoside; R R 2 3 Butanediol; Butanol; Butanesulfonate; Butanesulfonate; Butyrate (n-C4:0); Calcium; N,N'-diacetylchitobiose; Citrate; Magnesium; Mn2+; Co2+; Zinc; Succinate; Formate; Cold adapted KDO(2)-lipid (A); CMP; CO2; Core oligosaccharide lipid A; Core oligosaccharide lipid A diphosphate; L-Carnitine; Cytosine; Cu2+; Cu+; Hydrogen cyanide; Cyanate; O2; D-Cysteine; L-Glutamate; Cytidine; Diacetyl; Deoxyadenosine; Deoxyinosine; DAMP; Decanoate (n-C10:0); DCMP; Deoxycytidine; Dodecanoate (n-C12:0); 2-Dehydro-3-deoxy-D-gluconate; DGMP; Deoxyguanosine; DIMP; D-Lactate; Dimethyl sulfide; Dimethyl sulfoxide; Dopamine; Deoxyribose; D-Serine; DTMP; DUMP; Deoxyuridine; 1-deoxy-D-xylulose; (enterobacterial common antigen)x4 core oligosaccharide lipid A; D-Galacturonate; Hexadecanoate (n-C16:0); Hexadecenoate (n-C16:1); Octadecanoate (n-C18:0); Octadecenoate (n-C18:1); Tetradecanoate (n-C14:0); Ethanolamine; Ethanesulfonate; Ethanesulfonate; Ethanol; H2; Formaldehyde; Fe2+; Enterochelin; Fe-enterobactin; Formamide; D-Fructose; Fumarate; D-Glucose 1-phosphate.

Boundary reactions, extracellular space, both ways: Sn-Glycero-3-phosphocholine; Sn-Glycero-3-phosphoethanolamine; Glycerophosphoglycerol; Sn-Glycero-3-phospho-1-inositol; Glycerophosphoserine; Alpha-D-Galactose 1-phosphate; D-Galactose; Beta D-Galactose; L-Galactonate; D-Galactonate; D-Galactarate; Galactitol; D-Glucosamine; GDP; Reduced glutathione; D-Gluconate; D-Glucarate; D-Glucuronate 1-phosphate; D-Glucuronate; Glycerol 3-phosphate; D-Glyceraldehyde; Glycine betaine; Glycerol 2-phosphate; (R)-Glycerate; Glycolate; Glycerol; GMP; Guanosine; Hydrogen peroxide; GTP; Guanine; Hydrogen sulfide; L-Histidine; L-Homoserine; 4-Hydroxyphenylacetate; Hydroquinone; Hypoxanthine; Hexanoate (n-C6:0); Taurine; Isocitrate; Indole 3 acetaldehyde; L-Idonate; L-Isoleucine; IMP; Indole; Myo-Inositol; Isethionic acid; Isethionate; KDO(2)-lipid IV(A); Lactose; KDO(2)-lipid (A); Hepta-acylated core oligosaccharide lipid A (E. coli); Hepta-acylated KDO(2)-lipid (A); Lipoate; L-Lyxose; D-Malate; Maltoheptaose; D-Mannose 1-phosphate; D-Mannose; 2(alpha-D-Mannosyl)-D-glycerate; Melibiose; L-Methionine; Myo-Inositol hexakisphosphate; Molybdate; Methanesulfonate; Nitrous oxide; Nicotinate; NMN; Nitrite; UMP; N Ribosylnicotinamide C11H15N2O5; Nitrate; Nitric oxide; Uridine; (O16 antigen)x4 core oligosaccharide lipid A; Oxaloacetate; Octanoate (n-C8:0); Orotate; Phenylacetaldehyde; Phenylacetic acid; Phenethylamine; (R)-Pantothenate; Propionate (n-C3:0); Phenylpropanoate; L-Prolinylglycine; Putrescine; Pyridoxamine; Pyruvate; Quinate; UDPglucose; Sulfate; L-Tryptophan; L-Tyrosine; L-Valine; Raffinose; Spermidine; Thiocyanate; UDPgalactose; Urea; D-Ribose; L-Rhamnose; Salmochelin-S4-Fe-III; Salmochelin-S4; Salicin; D-Sorbitol; Shikimate; Sulfite; Sulfur; Sucrose; Sulfoacetate; Sulfoacetate; D-tartrate; L-tartrate; Tetrathionate; Thiamin; Thymidine; Thymine; Trimethylamine; Trimethylamine N-oxide; Trehalose; Thiosulfate; Tetradecenoate (n-C14:1); Tyramine; UDP-N-acetyl-D-glucosamine; UDP-N-acetyl-D-galactosamine; UDP-D-glucuronate; Uracil; Xanthine; Xanthosine 5'-phosphate; Xanthosine; D-Xylose.

Boundary reactions, cytosol, leaves the system: 2-Octaprenyl-6-hydroxyphenol; 4-Hydroxy-benzyl alcohol; 5'-deoxyribose; Bis-molybdopterin guanine dinucleotide; Heme O; Lipoate (protein bound); (2R,4S)-2-methyl-2,3,3,4-tetrahydroxytetrahydrofuran; Siroheme.